Pelagibacterium sp. H642

Carbohydrate-active enzymes of this genome, by CAZy family (locus or protein name [GenBank protein]).
Taxonomy ID: 1881069
Lineage: cellular organisms; Bacteria; Pseudomonadati; Pseudomonadota; Alphaproteobacteria; Hyphomicrobiales; Devosiaceae; Pelagibacterium; unclassified Pelagibacterium
Glycoside Hydrolases (GH) in 32 proteins; GlycosylTransferases (GT) in 43 proteins; Carbohydrate Esterases (CE) in 3 proteins; Carbohydrate-Binding Modules (CBM) in 7 proteins

GH1 (1): NO934_04090 [WMT91452.1]
GH2 (1): NO934_02445 [WMT91138.1]
GH3 (2): NO934_12105 [WMT89537.1]; NO934_14320 [WMT89957.1]
GH4 (1): NO934_20170 [WMT92661.1]
GH10 (1): NO934_09615 [WMT89084.1]
GH13 (5): NO934_04135 [WMT91461.1]; NO934_18935 (TreY) [WMT92855.1]; NO934_18940 (TreZ) [WMT92856.1]; NO934_02840 [WMT91214.1]; NO934_04055 [WMT91447.1]
GH16 (1): NO934_03215 [WMT91285.1]
GH19 (1): NO934_15475 [WMT90178.1]
GH20 (1): NO934_12465 [WMT89604.1]
GH23 (1): NO934_15020 [WMT90090.1]
GH24 (1): NO934_18660 (fragment) [WMT92804.1]
GH25 (1): NO934_08240 [WMT92230.1]
GH28 (1): NO934_13470 [WMT89795.1]
GH33 (1): NO934_16600 [WMT90388.1]
GH38 (1): NO934_01110 [WMT90887.1]
GH43+CBM91 (1): NO934_08185 [WMT92219.1]
GH51 (1): NO934_04805 [WMT91584.1]
GH103 (1): NO934_02895 [WMT91225.1]
GH105 (1): NO934_13475 [WMT89796.1]
GH108 (1): NO934_02555 [WMT91159.1]
GH176 (3): NO934_16660 [WMT90400.1]; NO934_06875 [WMT91973.1]; NO934_20355 [WMT92689.1]
GT1 (1): NO934_00360 [WMT90745.1]
GT2 (11): NO934_06925 [WMT91982.1]; NO934_18780 [WMT92828.1]; NO934_11110 [WMT89357.1]; NO934_07825 [WMT92154.1]; NO934_03245 [WMT91291.1]; NO934_18775 [WMT92827.1]; NO934_08920 (MdoH) [WMT92357.1]; NO934_04530 [WMT91530.1]; NO934_03965 [WMT91431.1]; NO934_01470 [WMT90954.1]; NO934_09630 [WMT89087.1]
GT2+GT2 (1): NO934_03240 [WMT91290.1]
GT4 (9): NO934_18795 [WMT92830.1]; NO934_12295 [WMT89573.1]; NO934_00415 [WMT90756.1]; NO934_18805 [WMT92832.1]; NO934_14345 [WMT89962.1]; NO934_16655 [WMT90399.1]; NO934_18785 [WMT92954.1]; NO934_06870 [WMT91972.1]; NO934_20360 [WMT92690.1]
GT5 (1): NO934_13770 (GlgA) [WMT92466.1]
GT8 (3): NO934_09545 (fragment) [WMT89070.1]; NO934_09570 (fragment) [WMT89075.1]; NO934_09575 [WMT89076.1]
GT19 (1): NO934_17985 [WMT90637.1]
GT20 (1): NO934_12750 [WMT89660.1]
GT25 (1): NO934_07035 [WMT92004.1]
GT26 (2): NO934_18770 [WMT92826.1]; NO934_09700 (fragment) [WMT89100.1]
GT28 (1): NO934_13910 (MurG) [WMT89880.1]
GT32 (1): NO934_09540 [WMT89069.1]
GT35 (1): NO934_13755 [WMT89852.1]
GT45 (1): NO934_06930 (fragment) [WMT91983.1]
GT51 (4): NO934_02950 [WMT91235.1]; NO934_17955 [WMT90631.1]; NO934_08045 [WMT92193.1]; NO934_09905 [WMT89141.1]
GTnc (4): NO934_06920 [WMT91981.1]; NO934_12290 [WMT89572.1]; NO934_20090 [WMT92645.1]; NO934_18800 [WMT92831.1]
CE4 (1): NO934_12685 (PuuE) [WMT89647.1]
CE9 (1): NO934_06175 (NagA) [WMT91848.1]
CE11 (1): NO934_13955 (LpxC) [WMT89889.1]
CBM48+GH13 (3): NO934_18925 (GlgX) [WMT92853.1]; NO934_13780 (GlgX) [WMT89856.1]; NO934_04285 (TreZ) [WMT91483.1]
CBM50 (2): NO934_02185 [WMT91087.1]; NO934_17575 [WMT90563.1]
CBMnc+GH13 (1): NO934_13760 (GlgB) [WMT89853.1]